Biotin biosynthesis in Humisphaera borealis

Class: Cofactor biosynthesis. Proteins placed by automatic annotation (unreviewed entries).

Sub-pathway: 7,8-diaminononanoate from 8-amino-7-oxononanoate (SAM route)
Step 1 of 1: adenosylmethionine--8-amino-7-oxononanoate transaminase (EC 2.6.1.62). Genes: bioA (IPV69_00350, A0A7M2WZE5)
  (8S)-8-amino-7-oxononanoate + S-adenosyl-L-methionine = S-adenosyl-4-methylsulfanyl-2-oxobutanoate + (7R,8S)-7,8-diammoniononanoate [RHEA:16861]

Sub-pathway: biotin from 7,8-diaminononanoate
Step 1 of 2: dethiobiotin synthase (EC 6.3.3.3). Genes: bioD (IPV69_08240, A0A7M2X3I7)
  (7R,8S)-7,8-diammoniononanoate + CO2 + ATP = (4R,5S)-dethiobiotin + ADP + phosphate + 3 H(+) [RHEA:15805]
Step 2 of 2: biotin synthase (EC 2.8.1.6). Genes: bioB (IPV69_02760, A0A7M2X3H8)
  (4R,5S)-dethiobiotin + (sulfur carrier)-SH + 2 reduced [2Fe-2S]-[ferredoxin] + 2 S-adenosyl-L-methionine = (sulfur carrier)-H + biotin + 2 5'-deoxyadenosine + 2 L-methionine + 2 oxidized [2Fe-2S]-[ferredoxin] [RHEA:22060]
